Mitochondrial fatty acid beta-oxidation in Anopheles minimus

Class: Lipid metabolism. Proteins placed by automatic annotation (unreviewed entries).

Member: medium-chain acyl-CoA dehydrogenase (EC 1.3.8.7). Genes: AMIN010169 (A0A182WIG5)
  a medium-chain 2,3-saturated fatty acyl-CoA + oxidized [electron-transfer flavoprotein] + H(+) = a medium-chain (2E)-enoyl-CoA + reduced [electron-transfer flavoprotein] [RHEA:14477]
